Fatty acid beta-oxidation in Diaphorobacter aerolatus

Class: Lipid metabolism. Proteins placed by automatic annotation (unreviewed entries).

Member: 3-hydroxyacyl-CoA dehydrogenase (EC 1.1.1.35). Genes: H9K75_21905 (A0A7H0GJR6), H9K75_22270 (A0A7H0GJW9), H9K75_23160 (A0A7H0GK77)
  a (3S)-3-hydroxyacyl-CoA + NAD(+) = a 3-oxoacyl-CoA + NADH + H(+) [RHEA:22432]
